Pathway: Pyrimidine metabolism - Moritella marina
KEGG pathway mmaa00240
Organism: Moritella marina (Prokaryotes > Bacteria > other Gammaproteobacteria > Moritella)
The steps and any description are KEGG's general ones. This genome's genes are matched to them by orthology.
Only part of this genome's gene assignments is listed here.
Class: Metabolism > Nucleotide metabolism

Pyrimidine deoxyribonucleotide biosynthesis, UDP => dTTP (module M00938, complete in this genome)
(1) UDP => dUDP. dUDP + Thioredoxin disulfide + H2O <=> Thioredoxin + UDP (R02018, EC 1.17.4.1). Catalysed by ribonucleoside-diphosphate reductase alpha chain: nrdA (FR932_08885); ribonucleoside-diphosphate reductase beta chain: nrdB (FR932_08890).
(2) dUDP <=> dUTP. ATP + dUDP <=> ADP + dUTP (R02331, EC 2.7.4.6). Catalysed by nucleoside-diphosphate kinase: FR932_14300.
(3) dUTP => dUMP. dUTP + H2O <=> dUMP + Diphosphate (R02100, EC 3.6.1.23). Catalysed by dUTP diphosphatase: FR932_16995.
(4) dUMP => dTMP. dUMP + 5,10-Methylenetetrahydrofolate <=> Dihydrofolate + dTMP (R02101, EC 2.1.1.45). Catalysed by thymidylate synthase: FR932_15345.
(5) dTMP => dTDP. ATP + dTMP <=> ADP + dTDP (R02094, EC 2.7.4.9). Catalysed by dTMP kinase: FR932_06330.
(6) dTDP <=> dTTP. ATP + dTDP <=> ADP + dTTP (R02093, EC 2.7.4.6). Catalysed by nucleoside-diphosphate kinase: FR932_14300.

Pyrimidine ribonucleotide biosynthesis, UMP => UDP/UTP,CDP/CTP (module M00052, complete in this genome)
(1) UMP <=> UDP. ATP + UMP <=> ADP + UDP (R00158, EC 2.7.4.22). Catalysed by uridylate kinase: pyrH (FR932_20785).
(2) UDP <=> UTP. ATP + UDP <=> ADP + UTP (R00156, EC 2.7.4.6). Catalysed by nucleoside-diphosphate kinase: FR932_14300.
(3) UTP => CTP. ATP + UTP + Ammonia <=> ADP + Orthophosphate + CTP (R00571, EC 6.3.4.2). Catalysed by CTP synthase: FR932_15505. Alternatively: ATP + UTP + L-Glutamine + H2O <=> ADP + Orthophosphate + CTP + L-Glutamate (R00573, EC 6.3.4.2). Catalysed by CTP synthase: FR932_15505.
(4) CTP <=> CDP. ATP + CDP <=> ADP + CTP (R00570, EC 2.7.4.6). Catalysed by nucleoside-diphosphate kinase: FR932_14300.

Deoxyribonucleotide biosynthesis, ADP/GDP/CDP/UDP => dATP/dGTP/dCTP/dUTP (module M00053, complete in this genome)
(1) ADP => dADP. dADP + Thioredoxin disulfide + H2O <=> Thioredoxin + ADP (R02017, EC 1.17.4.1). Catalysed by ribonucleoside-diphosphate reductase alpha chain: nrdA; ribonucleoside-diphosphate reductase beta chain: nrdB.
(2) dADP => dATP. ATP + dADP <=> ADP + dATP (R01137, EC 2.7.4.6). Catalysed by nucleoside-diphosphate kinase: FR932_14300.
(3) New starting compound: GDP => dGDP. dGDP + Thioredoxin disulfide + H2O <=> GDP + Thioredoxin (R02019, EC 1.17.4.1). Catalysed by ribonucleoside-diphosphate reductase alpha chain: nrdA; ribonucleoside-diphosphate reductase beta chain: nrdB.
(4) dGDP => dGTP. ATP + dGDP <=> ADP + dGTP (R01857, EC 2.7.4.6). Catalysed by nucleoside-diphosphate kinase: FR932_14300.
(5) New starting compound: CDP => dCDP. dCDP + Thioredoxin disulfide + H2O <=> Thioredoxin + CDP (R02024, EC 1.17.4.1). Catalysed by ribonucleoside-diphosphate reductase alpha chain: nrdA; ribonucleoside-diphosphate reductase beta chain: nrdB.
(6) dCDP <=> dCTP. ATP + dCDP <=> ADP + dCTP (R02326, EC 2.7.4.6). Catalysed by nucleoside-diphosphate kinase: FR932_14300.
(7) New starting compound: UDP => dUDP. Reaction R02018 (nrdA, nrdB), as in step 1 of module M00938.
(8) dUDP <=> dUTP. Reaction R02331 (FR932_14300), as in step 2 of module M00938.

De novo pyrimidine biosynthesis, glutamine (+ PRPP) => UMP (module M00051, partly present)
(1) L-Glutamine => Carbamoyl phosphate. 2 ATP + L-Glutamine + HCO3- + H2O <=> 2 ADP + Orthophosphate + L-Glutamate + Carbamoyl phosphate (R00575, EC 6.3.5.5). Catalysed by carbamoyl-phosphate synthase large subunit: carB (FR932_13790); carbamoyl-phosphate synthase small subunit: carA (FR932_13795).
(2) Carbamoyl phosphate => N-Carbamoyl-L-aspartate. Carbamoyl phosphate + L-Aspartate <=> Orthophosphate + N-Carbamoyl-L-aspartate (R01397, EC 2.1.3.2). Catalysed by aspartate carbamoyltransferase catalytic subunit: pyrB (FR932_16360).
(3) N-Carbamoyl-L-aspartate <=> (S)-Dihydroorotate. (S)-Dihydroorotate + H2O <=> N-Carbamoyl-L-aspartate (R01993, EC 3.5.2.3). Catalysed by dihydroorotase: pyrC (FR932_01450).
(4) (S)-Dihydroorotate <=> Orotate. (S)-Dihydroorotate + Quinone <=> Orotate + Hydroquinone (R01868, EC 1.3.5.2). Catalysed by dihydroorotate dehydrogenase: pyrD (FR932_06810).
(5) Orotate + 5-Phospho-alpha-D-ribose 1-diphosphate <=> Orotidine 5'-phosphate. Orotidine 5'-phosphate + Diphosphate <=> Orotate + 5-Phospho-alpha-D-ribose 1-diphosphate (R01870, EC 2.4.2.10). Catalysed by orotate phosphoribosyltransferase: pyrE (FR932_17005).
(6) Orotidine 5'-phosphate => UMP. Orotidine 5'-phosphate <=> UMP + CO2 (R00965, EC 4.1.1.23). Catalysed by orotidine-5'-phosphate decarboxylase: pyrF (FR932_04895).

Further reactions
Uracil => UMP. UMP + Diphosphate <=> Uracil + 5-Phospho-alpha-D-ribose 1-diphosphate (R00966, EC 2.4.2.9). Catalysed by uracil phosphoribosyltransferase: FR932_14085.
UMP => Uridine. UMP + H2O <=> Uridine + Orthophosphate (R00963, EC 3.1.3.5). Catalysed by 5'-nucleotidase: FR932_05685, FR932_15825; 5'-nucleotidase / UDP-sugar diphosphatase: FR932_00230, FR932_00250.
Uridine => UMP. ATP + Uridine <=> ADP + UMP (R00964, EC 2.7.1.48). Catalysed by uridine kinase: FR932_05590.
UMP => Uracil. UMP + H2O <=> Uracil + D-Ribose 5-phosphate (R12955, EC 3.2.2.10). Catalysed by pyrimidine/purine-5'-nucleotide nucleosidase: FR932_20695.
Uridine => UMP. UTP + Uridine <=> UDP + UMP (R00967). Catalysed by uridine kinase: FR932_05590.
Uridine => UMP. GTP + Uridine <=> GDP + UMP (R00968, EC 2.7.1.48). Catalysed by uridine kinase: FR932_05590.
Uridine => UMP. ITP + Uridine <=> IDP + UMP (R00970). Catalysed by uridine kinase: FR932_05590.
Uridine <=> Uracil. Uridine + Orthophosphate <=> Uracil + alpha-D-Ribose 1-phosphate (R01876, EC 2.4.2.2, 2.4.2.3). Catalysed by uridine phosphorylase: FR932_04385; purine/pyrimidine-nucleoside phosphorylase: FR932_05010.
Uridine => UMP. dGTP + Uridine <=> dGDP + UMP (R01880). Catalysed by uridine kinase: FR932_05590.
Uridine => UMP. dTTP + Uridine <=> dTDP + UMP (R02097). Catalysed by uridine kinase: FR932_05590.
Uridine => UMP. dCTP + Uridine <=> dCDP + UMP (R02327). Catalysed by uridine kinase: FR932_05590.
Uridine => UMP. dUTP + Uridine <=> dUDP + UMP (R02332). Catalysed by uridine kinase: FR932_05590.
dUMP => dUDP. ATP + dUMP <=> ADP + dUDP (R02098, EC 2.7.4.9). Catalysed by dTMP kinase: FR932_06330.
dUMP => Deoxyuridine. dUMP + H2O <=> Deoxyuridine + Orthophosphate (R02102, EC 3.1.3.5, 3.1.3.89). Catalysed by 5'-nucleotidase: FR932_05685, FR932_15825; 5'-deoxynucleotidase: FR932_01615; 5'-nucleotidase / UDP-sugar diphosphatase: FR932_00230, FR932_00250.
Deoxyuridine => dUMP. ATP + Deoxyuridine <=> ADP + dUMP (R02099, EC 2.7.1.21). Catalysed by thymidine kinase: FR932_04930.
Deoxyuridine <=> Uracil. Deoxyuridine + Orthophosphate <=> Uracil + 2-Deoxy-D-ribose 1-phosphate (R02484, EC 2.4.2.3, 2.4.2.4). Catalysed by uridine phosphorylase: FR932_04385; thymidine phosphorylase: deoA (FR932_21065).
dTMP => Thymidine. dTMP + H2O <=> Thymidine + Orthophosphate (R01569, EC 3.1.3.5, 3.1.3.89). Catalysed by 5'-nucleotidase: FR932_05685, FR932_15825; 5'-deoxynucleotidase: FR932_01615; 5'-nucleotidase / UDP-sugar diphosphatase: FR932_00230, FR932_00250.
Thymidine => dTMP. ATP + Thymidine <=> ADP + dTMP (R01567, EC 2.7.1.21). Catalysed by thymidine kinase: FR932_04930.
dTMP => Thymine. dTMP + H2O <=> Thymine + 2-Deoxy-D-ribose 1-phosphate (R12956, EC 3.2.2.10). Catalysed by pyrimidine/purine-5'-nucleotide nucleosidase: FR932_20695.
Thymidine <=> Thymine + 2-Deoxy-D-ribose 1-phosphate. Thymidine + Orthophosphate <=> Thymine + 2-Deoxy-D-ribose 1-phosphate (R01570, EC 2.4.2.2, 2.4.2.4). Catalysed by thymidine phosphorylase: deoA; purine/pyrimidine-nucleoside phosphorylase: FR932_05010.
dTTP => dTMP. dTTP + H2O <=> dTMP + Diphosphate (R11323, EC 3.6.1.9). Catalysed by nucleoside triphosphate diphosphatase: mazG (FR932_15510).
UTP => UMP. UTP + H2O <=> UMP + Diphosphate (R00662, EC 3.6.1.9). Catalysed by nucleoside triphosphate diphosphatase: mazG.
UTP => dUTP. UTP + Formate <=> dUTP + CO2 + H2O (R11635, EC 1.1.98.6). Catalysed by ribonucleoside-triphosphate reductase (formate): nrdD (FR932_11100).
CTP => CMP. CTP + H2O <=> CMP + Diphosphate (R00515, EC 3.6.1.9). Catalysed by nucleoside triphosphate diphosphatase: mazG.
CMP => Cytosine. CMP + H2O <=> Cytosine + D-Ribose 5-phosphate (R00510, EC 3.2.2.10). Catalysed by pyrimidine/purine-5'-nucleotide nucleosidase: FR932_20695.
Cytosine => Uracil. Cytosine + H2O <=> Uracil + Ammonia (R00974, EC 3.5.4.1). Catalysed by cytosine/creatinine deaminase: codA (FR932_17600).
Cytosine <=> Cytidine. Cytidine + Orthophosphate <=> Cytosine + alpha-D-Ribose 1-phosphate (R02296, EC 2.4.2.2). Catalysed by purine/pyrimidine-nucleoside phosphorylase: FR932_05010.
Cytidine => CMP. ATP + Cytidine <=> ADP + CMP (R00513, EC 2.7.1.48). Catalysed by uridine kinase: FR932_05590.
CMP => Cytidine. CMP + H2O <=> Cytidine + Orthophosphate (R00511, EC 3.1.3.5). Catalysed by 5'-nucleotidase: FR932_05685, FR932_15825; 5'-nucleotidase / UDP-sugar diphosphatase: FR932_00230, FR932_00250.
Cytidine => CMP. UTP + Cytidine <=> UDP + CMP (R00516). Catalysed by uridine kinase: FR932_05590.
CMP <=> CDP. ATP + CMP <=> ADP + CDP (R00512, EC 2.7.4.25). Catalysed by CMP/dCMP kinase: FR932_04870.
dCMP => Deoxycytidine. dCMP + H2O <=> Deoxycytidine + Orthophosphate (R01664, EC 3.1.3.5, 3.1.3.89). Catalysed by 5'-nucleotidase: FR932_05685, FR932_15825; 5'-deoxynucleotidase: FR932_01615; 5'-nucleotidase / UDP-sugar diphosphatase: FR932_00230, FR932_00250.
dCMP <=> dCDP. ATP + dCMP <=> ADP + dCDP (R01665, EC 2.7.4.25). Catalysed by CMP/dCMP kinase: FR932_04870.
2'-Deoxy-5-hydroxymethylcytidine-5'-diphosphate => 2'-Deoxy-5-hydroxymethylcytidine-5'-triphosphate. 2'-Deoxy-5-hydroxymethylcytidine-5'-diphosphate + ATP <=> 2'-Deoxy-5-hydroxymethylcytidine-5'-triphosphate + ADP (R00139, EC 2.7.4.6). Catalysed by nucleoside-diphosphate kinase: FR932_14300.
Deoxycytidine => Deoxyuridine. Deoxycytidine + H2O <=> Deoxyuridine + Ammonia (R02485, EC 3.5.4.5). Catalysed by cytidine deaminase: cdd (FR932_05570).
dCTP => dUTP. dCTP + H2O <=> dUTP + Ammonia (R02325, EC 3.5.4.13). Catalysed by dCTP deaminase: FR932_05595.
Cytidine => CMP. GTP + Cytidine <=> GDP + CMP (R00517, EC 2.7.1.48). Catalysed by uridine kinase: FR932_05590.
Cytidine => CMP. dATP + Cytidine <=> dADP + CMP (R01548). Catalysed by uridine kinase: FR932_05590.
Cytidine => Uridine. Cytidine + H2O <=> Uridine + Ammonia (R01878, EC 3.5.4.5). Catalysed by cytidine deaminase: cdd.
Cytidine => CMP. dGTP + Cytidine <=> dGDP + CMP (R02091). Catalysed by uridine kinase: FR932_05590.
Cytidine => CMP. dCTP + Cytidine <=> dCDP + CMP (R02371). Catalysed by uridine kinase: FR932_05590.
Cytidine => CMP. dUTP + Cytidine <=> dUDP + CMP (R02372). Catalysed by uridine kinase: FR932_05590.
CTP => dCTP. CTP + Formate <=> dCTP + CO2 + H2O (R11636, EC 1.1.98.6). Catalysed by ribonucleoside-triphosphate reductase (formate): nrdD.
5-Methylcytosine => Thymine. 5-Methylcytosine + H2O <=> Thymine + Ammonia (R01411, EC 3.5.4.1). Catalysed by cytosine/creatinine deaminase: codA.
2',3'-Cyclic UMP => 3'-UMP. 2',3'-Cyclic UMP + H2O <=> 3'-UMP (R03538, EC 3.1.4.16). Catalysed by 2',3'-cyclic-nucleotide 2'-phosphodiesterase / 3'-nucleotidase: FR932_04165.
3'-UMP => Uridine. 3'-UMP + H2O <=> Uridine + Orthophosphate (R01877, EC 3.1.3.6). Catalysed by 2',3'-cyclic-nucleotide 2'-phosphodiesterase / 3'-nucleotidase: FR932_04165.
2',3'-Cyclic CMP => 3'-CMP. 2',3'-Cyclic CMP + H2O <=> 3'-CMP (R03929, EC 3.1.4.16). Catalysed by 2',3'-cyclic-nucleotide 2'-phosphodiesterase / 3'-nucleotidase: FR932_04165.
3'-CMP => Cytidine. 3'-CMP + H2O <=> Cytidine + Orthophosphate (R02370, EC 3.1.3.6). Catalysed by 2',3'-cyclic-nucleotide 2'-phosphodiesterase / 3'-nucleotidase: FR932_04165.

Modules complete in this genome
Pyrimidine ribonucleotide biosynthesis, UMP => UDP/UTP,CDP/CTP (M00052)
Deoxyribonucleotide biosynthesis, ADP/GDP/CDP/UDP => dATP/dGTP/dCTP/dUTP (M00053)
Pyrimidine deoxyribonucleotide biosynthesis, UDP => dTTP (M00938)
